Glycerol degradation via glycerol kinase pathway in Volvox carteri f. nagariensis

Class: Polyol metabolism. Proteins placed by automatic annotation (unreviewed entries).

Other members. Genes: VOLCADRAFT_91722 (D8TXT9), VOLCADRAFT_91860 (D8TY54)
